EMBL GEMs Orrella dioscoreae: Phosphate and sulfur
Organism: Orrella dioscoreae
7 reactions and 1 gene.
The model file names no subsystems; reactions are grouped by the subsystem or pathway that their identifiers have in BiGG, VMH, KEGG or MetaCyc, so a group may be only a fragment of its pathway.

- O2 + Ethanesulfonate + Flavin mononucleotide reduced -> Acetaldehyde + FMN + H+ + H2O + Sulfite in the cytosol. FMN dependent monooxygenase  ethanesulfonate, encoded by WP_067754725.1.
- Methanesulfonate + O2 + Flavin mononucleotide reduced -> Formaldehyde + FMN + H+ + H2O + Sulfite in the cytosol. FmnRD dependent monooxygenase  methanesulfonate, encoded by WP_067754725.1.
- O2 + Butanesulfonate + Flavin mononucleotide reduced -> Butanal + FMN + H+ + H2O + Sulfite in the cytosol. FMN dependent monooxygenase  butanesulfonate, encoded by WP_067754725.1.
- O2 + Flavin mononucleotide reduced + Hexanesulfonate -> FMN + H+ + H2O + Sulfite + Hexanal in the cytosol. FMN dependent monooxygenase  hexanesulfonate, encoded by WP_067754725.1.
- O2 + Taurine + Flavin mononucleotide reduced -> FMN + H+ + H2O + Sulfite + Aminoacetaldehyde in the cytosol. FMN dependent monooxygenase  taurine, encoded by WP_067754725.1.
- O2 + Flavin mononucleotide reduced + Sulfoacetate -> FMN + Glyoxylate + H+ + H2O + Sulfite in the cytosol. FMN dependent monooxygenase  sulfoacetate, encoded by WP_067754725.1.
- O2 + Flavin mononucleotide reduced + Isethionate -> FMN + Glycolaldehyde + H+ + H2O + Sulfite in the cytosol. FMN dependent monooxygenase  isethionate, encoded by WP_067754725.1.